EMBL GEMs Mesonia mobilis DSM 19841: Reactions with no subsystem
Organism: Mesonia mobilis DSM 19841
19 reactions and 15 genes.

1. Arsenate reductase (thioredoxin), EC 1.20.4.4
   Arsenate + Reduced thioredoxin → Arsenite + H2O + Oxidized thioredoxin  (cytosol)
   Genes: WP_084626396.1

2. CYSS2, EC 2.5.1.47
   O-Acetyl-L-serine + Thiosulfate → Acetate + S-Sulfo-L-cysteine  (cytosol)
   Genes: cysM

3. SCYSSL
   2 Reduced glutathione + S-Sulfo-L-cysteine ⇌ L-Cysteine + Oxidized glutathione + H+ + Sulfite  (cytosol)

4. Biomass reaction
   0.000215957 10-Formyltetrahydrofolate + 0.497466 L-Alanine + 0.000215957 S-Adenosyl-L-methionine + 0.286451 L-Arginine + 0.233442 L-Asparagine + 0.233442 L-Aspartate + 52.4155 ATP + 0.00504062 Calcium + 0.00504062 Chloride + 0.000557809 CoA + 9.68419e-05 Co2+ + 0.129292 CTP + 0.000686609 Cu2+ + 0.0886878 L-Cysteine + 0.0253397 DATP + 0.0261638 DCTP + 0.0261638 DGTP + 0.0253397 DTTP + 0.000215957 FAD + 0.00650293 Fe2+ + 0.00756142 Fe3+ + 0.254849 L-Glutamine + 0.254849 L-Glutamate + 0.59329 Glycine + 0.208303 GTP + 47.0666 H2O + 0.0917461 L-Histidine + 0.281354 L-Isoleucine + 0.189029 Potassium + 0.436303 L-Leucine + 0.332324 L-Lysine + 0.148832 L-Methionine + 0.00840103 Magnesium + 0.000215957 5,10-Methylenetetrahydrofolate + 0.000669178 Mn2+ + 9.68419e-05 Menaquinol 8 + 0.00177318 NAD+ + 0.000432883 NADP+ + 0.179414 L-Phenylalanine + 0.214074 L-Proline + 0.000215957 Pyridoxal 5'-phosphate + 0.000215957 Riboflavin + 0.208977 L-Serine + 0.004201 Sulfate + 0.000215957 5,6,7,8-Tetrahydrofolate + 0.000215957 Thiamine diphosphate + 0.245675 L-Threonine + 0.0550478 L-Tryptophan + 0.133541 L-Tyrosine + 0.0968419 Undecaprenyl-diphospho-N-acetylmuramoyl-(N-acetylglucosamine)-L-ala-D-glu-meso-2,6-diaminopimeloyl-D-ala-D-ala + 0.139553 UTP + 0.409798 L-Valine + 0.000330231 Zinc → 52.2462 ADP + 52.2462 H+ + 52.242 Phosphate + 0.749462 Diphosphate  (cytosol)

5. Cysteine transaminase irreversible, EC 2.6.1.3
   L-Glutamate + Mercaptopyruvate → 2-Oxoglutarate + L-Cysteine  (cytosol)
   Genes: IE046_RS13760

6. Cystathionine b synthase
   L-Homocysteine + L-Serine → H2O + L Cystathionine  (cytosol)
   Genes: WP_084626372.1

7. Cystathionine g lyase
   H2O + L Cystathionine → 2-Oxobutanoate + L-Cysteine + Ammonium  (cytosol)
   Genes: IE046_RS11960

8. 3 hydroxyacyl CoA dehydratase  3 hydroxydodecanoyl CoA
   (S)-3-Hydroxydodecanoyl-CoA ⇌ H2O + Trans Dodec 2 enoyl CoA  (cytosol)

9. Glutathione peroxidase
   Oxidized glutathione + 2 H2O ⇌ 2 Reduced glutathione + Hydrogen peroxide  (extracellular space)
   Genes: IE046_RS13230

10. 3 hydroxyacyl CoA dehydrogenase  acetoacetyl CoA
   Acetoacetyl-CoA + H+ + NADH ⇌ NAD+ + S 3 Hydroxybutyryl CoA  (cytosol)
   Genes: IE046_RS05870 or IE046_RS12575

11. 3 hydroxyacyl CoA dehydratase  3 hydroxybutanoyl CoA
   S 3 Hydroxybutyryl CoA ⇌ Crotonoyl-CoA + H2O  (cytosol)

12. Hydroxymethylglutaryl CoA synthase (ir), EC 2.3.3.10
   Acetoacetyl-CoA + Acetyl-CoA + H2O → CoA + H+ + Hydroxymethylglutaryl CoA  (cytosol)
   Genes: IE046_RS05135

13. Hydroxymethylglutaryl CoA reductase (ir), EC 1.1.1.34
   2 H+ + 2 NADPH + Hydroxymethylglutaryl CoA → CoA + 2 NADP+ + R Mevalonate  (cytosol)
   Genes: IE046_RS08600

14. IMP cyclohydrolase, EC 3.5.4.10
   5-Formamido-1-(5-phospho-D-ribosyl)imidazole-4-carboxamide → H2O + IMP  (cytosol)
   Genes: purH

15. Nicotinate phosphoribosyltransferase
   Nicotinate D-ribonucleotide + Diphosphate ⇌ H+ + Nicotinate + 5-Phospho-alpha-D-ribose 1-diphosphate  (cytosol)
   Genes: IE046_RS00490

16. OP4ENH3, EC 4.2.1.80
   H2O + 2-Oxopent-4-enoate → 4-Hydroxy-2-oxopentanoate  (cytosol)
   Genes: IE046_RS03085

17. HOPNTAL3, EC 4.1.3.39
   4-Hydroxy-2-oxopentanoate → Acetaldehyde + Pyruvate  (cytosol)

18. Phosphoglycerate kinase
   3-Phospho-D-glyceroyl phosphate + ADP ⇌ 3-Phospho-D-glycerate + ATP  (cytosol)
   Genes: IE046_RS11315

19. Phosphoglycerate mutase, EC 5.4.2.12
   3-Phospho-D-glycerate ⇌ D-Glycerate 2-phosphate  (cytosol)
   Genes: gpmI